XMP biosynthesis via de novo pathway in Klenkia soli

Class: Purine metabolism. Proteins placed by automatic annotation (unreviewed entries).

Sub-pathway: XMP from IMP
Step 1 of 1: IMP dehydrogenase (EC 1.1.1.205). Genes: guaB (SAMN05660199_00424, A0A1H0CVN7)
  IMP + NAD(+) + H2O = XMP + NADH + H(+) [RHEA:11708]
